Bifidobacterium breve 689b: enzymatic reactions outside pathways, EC 7.1

Source: Bifidobacterium_breve_689b_PGDB

Reactions:
- menaquinone-9 + 5 H+ [in] + NADH [in] => 4 H+ [out] + menaquinol-9 + NAD+ [in] (EC 7.1.1.2; RXN-21415)
   enzyme: NADH oxidase, encoded by nox (KFKCNJGC_01827)
- 5 H+ [in] + NADH [in] + a ubiquinone <=> 4 H+ [out] + NAD+ [in] + a ubiquinol (EC 7.1.1.2; NADH-DEHYDROG-A-RXN)
   enzyme: NADH oxidase, encoded by nox (KFKCNJGC_01827)
